L-methionine biosynthesis via de novo pathway in Marinactinospora thermotolerans DSM 45154

Class: Amino-acid biosynthesis. Proteins placed by automatic annotation (unreviewed entries).

Sub-pathway: L-homoserine from L-aspartate
Step 1 of 3: aspartate kinase (EC 2.7.2.4). Genes: SAMN02745673_02617 (A0A1T4R907), SAMN02745673_02665 (A0A1T4RB21)
  L-aspartate + ATP = 4-phospho-L-aspartate + ADP [RHEA:23776]
Step 2 of 3: aspartate-semialdehyde dehydrogenase (EC 1.2.1.11). Genes: asd (SAMN02745673_02664, A0A1T4RAP5)
  L-aspartate 4-semialdehyde + phosphate + NADP(+) = 4-phospho-L-aspartate + NADPH + H(+) [RHEA:24284]
Step 3 of 3: homoserine dehydrogenase (EC 1.1.1.3). Genes: SAMN02745673_02120 (A0A1T4QBJ7)
  L-homoserine + NAD(+) = L-aspartate 4-semialdehyde + NADH + H(+) [RHEA:15757]
  L-homoserine + NADP(+) = L-aspartate 4-semialdehyde + NADPH + H(+) [RHEA:15761]

Sub-pathway: L-methionine from L-homocysteine (MetE route)
Step 1 of 1: 5-methyltetrahydropteroyltriglutamate--homocysteine S-methyltransferase (EC 2.1.1.14). Genes: metE (SAMN02745673_00941, A0A1T4M451)
  5-methyltetrahydropteroyltri-L-glutamate + L-homocysteine = tetrahydropteroyltri-L-glutamate + L-methionine [RHEA:21196]

Sub-pathway: L-methionine from L-homocysteine (MetH route)
Step 1 of 1: methionine synthase (EC 2.1.1.13). Genes: SAMN02745673_04565 (A0A1T4T6B6)
  (6S)-5-methyl-5,6,7,8-tetrahydrofolate + L-homocysteine = (6S)-5,6,7,8-tetrahydrofolate + L-methionine [RHEA:11172]

Sub-pathway: O-acetyl-L-homoserine from L-homoserine
Step 1 of 1: homoserine O-acetyltransferase (EC 2.3.1.31). Genes: metXA (SAMN02745673_00009, A0A1T4JW81)
  L-homoserine + acetyl-CoA = O-acetyl-L-homoserine + CoA [RHEA:13701]
